Biotin biosynthesis in Thermomonas haemolytica

Class: Cofactor biosynthesis. Proteins placed by automatic annotation (unreviewed entries).

Sub-pathway: 7,8-diaminononanoate from 8-amino-7-oxononanoate (SAM route)
Step 1 of 1: adenosylmethionine--8-amino-7-oxononanoate transaminase (EC 2.6.1.62). Genes: bioA (EDC34_103137, A0A4R3N895)
  (8S)-8-amino-7-oxononanoate + S-adenosyl-L-methionine = S-adenosyl-4-methylsulfanyl-2-oxobutanoate + (7R,8S)-7,8-diammoniononanoate [RHEA:16861]

Sub-pathway: biotin from 7,8-diaminononanoate
Step 1 of 2: dethiobiotin synthase (EC 6.3.3.3). Genes: bioD (EDC34_10816, A0A4R3MYP7)
  (7R,8S)-7,8-diammoniononanoate + CO2 + ATP = (4R,5S)-dethiobiotin + ADP + phosphate + 3 H(+) [RHEA:15805]
Step 2 of 2: biotin synthase (EC 2.8.1.6). Genes: bioB (EDC34_1029, A0A4R3N999)
  (4R,5S)-dethiobiotin + (sulfur carrier)-SH + 2 reduced [2Fe-2S]-[ferredoxin] + 2 S-adenosyl-L-methionine = (sulfur carrier)-H + biotin + 2 5'-deoxyadenosine + 2 L-methionine + 2 oxidized [2Fe-2S]-[ferredoxin] [RHEA:22060]

Not placed at a step:
Member: malonyl-[acyl-carrier protein] O-methyltransferase (EC 2.1.1.197). Genes: bioC (EDC34_10213, A0A4R3N7K5)
  malonyl-[ACP] + S-adenosyl-L-methionine = malonyl-[ACP] methyl ester + S-adenosyl-L-homocysteine [RHEA:17105]
Member: 8-amino-7-oxononanoate synthase (EC 2.3.1.47). Genes: bioF (EDC34_10210, A0A4V2V2H4)
  6-carboxyhexanoyl-[ACP] + L-alanine + H(+) = (8S)-8-amino-7-oxononanoate + holo-[ACP] + CO2 [RHEA:42288]
Member: pimeloyl-[acyl-carrier protein] methyl ester esterase (EC 3.1.1.85). Genes: bioH (EDC34_10212, A0A4R3N8N2)
  6-carboxyhexanoyl-[ACP] methyl ester + H2O = 6-carboxyhexanoyl-[ACP] + methanol + H(+) [RHEA:42700]
